One subsystem of Gut microbiome atlas model msp_1732, a genome-scale metabolic model of unclassified Prevotella (metagenomic species pangenome msp_1732): 8 reactions.
The model file names no subsystems; reactions are grouped by the subsystem or pathway that their identifiers have in BiGG, VMH, KEGG or MetaCyc, so a group may be only a fragment of its pathway.

reaction | equation | compartment | EC | gene rule | PMID
1-(5-Phospho-D-ribosyl)-ATP:pyrophosphate phosphoribosyl-transferase | ATP + PRPP -> PPi + Phosphoribosyl-ATP | cytosol | 2.4.2.17 | - | -
Phosphoribosyl-ATP pyrophosphohydrolase | H2O + Phosphoribosyl-ATP -> PPi + Phosphoribosyl-AMP | cytosol | 3.6.1.31 | - | -
1-(5-phospho-D-ribosyl)-AMP 1,6-hydrolase | H2O + Phosphoribosyl-AMP <-> phosphoribosylformiminoaicar-phosphate | cytosol | 3.5.4.19 | - | -
N-(5'-Phospho-D-ribosylformimino)-5-amino-1- | phosphoribosylformiminoaicar-phosphate <-> phosphoribulosylformimino-AICAR-phosphate | cytosol | 5.3.1.16 | - | -
Imidazole-glycerol-3-phosphate synthase | L-Glutamine + phosphoribulosylformimino-AICAR-phosphate -> L-Glutamate + H+ + D-erythro-imidazol-glycerol-phosphate + AICAR | cytosol | 2.4.2.-, 4.1.3.-, 4.3.2.10 | - | -
5-Amino-2-oxopentanoate:2-oxoglutarate aminotransferase | 2-Oxoglutarate + L-histidinol-phosphate <-> L-Glutamate + imidazole acetol-phosphate | cytosol | 2.6.1.9 | - | -
D-erythro-1-(Imidazol-4-yl)glycerol 3-phosphate hydro-lyase | D-erythro-imidazol-glycerol-phosphate -> H2O + imidazole acetol-phosphate | cytosol | 4.2.1.19 | - | -
L-Histidinol-phosphate phosphohydrolase | H2O + L-histidinol-phosphate -> Phosphate + H+ + L-Histidinol | cytosol | 3.1.3.15 | - | -

Subsystem: Histidine metabolism